Organism: Novosphingobium fluoreni. Proteins placed by automatic annotation (unreviewed entries).

Sub-pathway: 1-deoxy-D-xylulose 5-phosphate from D-glyceraldehyde 3-phosphate and pyruvate
Step 1 of 1: 1-deoxy-D-xylulose-5-phosphate synthase (EC 2.2.1.7). Genes: dxs (GGR39_000440, A0A7W6BVL8)
  D-glyceraldehyde 3-phosphate + pyruvate + H(+) = 1-deoxy-D-xylulose 5-phosphate + CO2 [RHEA:12605]

Pathway: 1-deoxy-D-xylulose 5-phosphate biosynthesis (metabolic intermediate biosynthesis) in Novosphingobium fluoreni.
